Organism: Marchantia polymorpha
Source: MapMan bin assignment (MapMan store resource 538)

Genes assigned to this bin (1):
- mapoly0005s0273

MapMan bin: Multi-process regulation > ROP-GTPase regulatory system > interactive protein kinase of ROP-GTPase activity (RBK/RRK)
Identifier: 27.5.7
Parent bin: Multi-process regulation > ROP-GTPase regulatory system
